One subsystem of EMBL GEMs Oceanobacillus iheyensis HTE831, a genome-scale metabolic model of Oceanobacillus iheyensis HTE831: 19 reactions and 11 genes.
The model file names no subsystems; reactions are grouped by the subsystem or pathway that their identifiers have in BiGG, VMH, KEGG or MetaCyc, so a group may be only a fragment of its pathway.

1. Homoserine O trans acetylase, EC 2.3.1.31
   Acetyl-CoA + L-Homoserine ⇌ Coenzyme A + O Acetyl L homoserine  (cytosol)
   Genes: WP_011064844.1 or WP_011067444.1

2. O acetylhomoserine  thiol  lyase, EC 2.5.1.49
   Hydrogen sulfide + O Acetyl L homoserine → Acetate + H+ + L-Homocysteine  (cytosol)
   Genes: WP_011067444.1

3. Adenosylhomocysteinase, EC 3.3.1.1
   S-Adenosyl-L-homocysteine + H2O ⇌ Adenosine + L-Homocysteine  (cytosol)

4. Homocysteine S-methyltransferase, EC 2.1.1.10
   S-Adenosyl-L-methionine + L-Homocysteine → S-Adenosyl-L-homocysteine + H+ + L-Methionine  (cytosol)
   Genes: WP_011065099.1

5. S-adenosylhomocysteine nucleosidase, EC 3.2.2.9
   S-Adenosyl-L-homocysteine + H2O → Adenine + S-Ribosyl-L-homocysteine  (cytosol)
   Genes: WP_011066396.1

6. S-ribosylhomocysteine cleavage enzyme, EC 4.4.1.21
   S-Ribosyl-L-homocysteine → 4,5-dihydroxy-2,3-pentanedione + L-Homocysteine  (cytosol)
   Genes: WP_011065508.1

7. 4,5-dihydroxy-2,3-pentanedione cyclization (spontaneous)
   4,5-dihydroxy-2,3-pentanedione → (2R,4S)-2-methyl-2,4-dihydroxydihydrofuran-3-one  (cytosol)
   Genes: none (spontaneous)

8. (2R,4S)-2-methyl-2,3,3,4-tetrahydroxytetrahydrofuran synthesis (spontaneous)
   H2O + (2R,4S)-2-methyl-2,4-dihydroxydihydrofuran-3-one → (2R,4S)-2-methyl-2,3,3,4-tetrahydroxytetrahydrofuran  (cytosol)
   Genes: none (spontaneous)

9. Methionine synthase, EC 2.1.1.13
   5-Methyltetrahydrofolate + L-Homocysteine → H+ + L-Methionine + 5,6,7,8-Tetrahydrofolate  (cytosol)
   Genes: WP_011065099.1 or WP_011065456.1

10. Methionine adenosyltransferase, EC 2.5.1.6
   ATP + H2O + L-Methionine → S-Adenosyl-L-methionine + Phosphate + Diphosphate  (cytosol)
   Genes: WP_011066707.1

11. Cytosine 5 methyltransferase, EC 2.1.1.37
   S-Adenosyl-L-methionine + Cytosine ⇌ S-Adenosyl-L-homocysteine + H+ + 5-Methylcytosine  (cytosol)
   Genes: WP_011067731.1

12. Methionine g lyase, EC 4.4.1.11
   H2O + L-Methionine → 2-Oxobutanoate + Ammonium + Methanethiol  (cytosol)
   Genes: WP_011067442.1

13. METS, EC 2.1.1.13
   5-Methyltetrahydrofolate + L-Homocysteine → L-Methionine + 5,6,7,8-Tetrahydrofolate  (cytosol)
   Genes: WP_011065456.1

14. Homoserine O-succinyltransferase, EC 2.3.1.46
   L-Homoserine + Succinyl-CoA → Coenzyme A + O-Succinyl-L-homoserine  (cytosol)
   Genes: WP_011064844.1

15. O-succinylhomoserine lyase (L-cysteine), EC 2.5.1.48
   L-Cysteine + O-Succinyl-L-homoserine → L-Cystathionine + H+ + Succinate  (cytosol)
   Genes: WP_011067346.1 or WP_011067444.1

16. Cystathionine g lyase, EC 4.4.1.1
   L-Cystathionine + H2O → 2-Oxobutanoate + L-Cysteine + Ammonium  (cytosol)
   Genes: WP_011067346.1

17. Cystathionine b-lyase, EC 4.4.1.8
   L-Cystathionine + H2O → L-Homocysteine + Ammonium + Pyruvate  (cytosol)
   Genes: WP_011066731.1

18. O-succinylhomoserine lyase (H2S), EC 2.5.1.48
   Hydrogen sulfide + O-Succinyl-L-homoserine → H+ + L-Homocysteine + Succinate  (cytosol)
   Genes: WP_011067346.1 or WP_011067444.1

19. O succinylhomoserine lyase  elimination   reversible, EC 4.2.99.9
   H2O + O-Succinyl-L-homoserine → 2-Oxobutanoate + H+ + Ammonium + Succinate  (cytosol)
   Genes: WP_011067346.1

Genes: WP_011066396.1, WP_011067444.1, WP_011067346.1, WP_011066731.1, WP_011067731.1, WP_011065099.1, WP_011064844.1, WP_011066707.1, WP_011067442.1, WP_011065456.1, WP_011065508.1

Subsystem: Methionine Metabolism